Glutamate metabolism in Halomonas muralis DSM 14789
Subsystem of EMBL GEMs Halomonas muralis DSM 14789, a genome-scale metabolic model of Halomonas muralis DSM 14789. It holds 7 reactions and 9 genes.
The model file names no subsystems; reactions are grouped by the subsystem or pathway that their identifiers have in BiGG, VMH, KEGG or MetaCyc, so a group may be only a fragment of its pathway.

reaction | equation | compartment | EC | gene rule | PMID
GLUNpp: Glutaminase | L-Glutamine + H2O → L-Glutamate + Ammonium | periplasm | 6.3.5.5 | WP_089725212.1 | -
GLNS: Glutamine synthetase | ATP + L-Glutamate + Ammonium → ADP + L-Glutamine + H+ + Phosphate | cytosol | 6.3.1.2 | WP_089727654.1 or WP_089728211.1 | -
GLUN: Glutaminase | L-Glutamine + H2O → L-Glutamate + Ammonium | cytosol | 6.3.5.5 | WP_089728103.1 | -
GLUDC: Glutamate Decarboxylase | L-Glutamate + H+ → 4-Aminobutanoate + CO2 | cytosol | 4.1.1.15 | WP_089730393.1 | -
GLUDxi: Glutamate dehydrogenase  NAD | L-Glutamate + H2O + NAD+ → 2-Oxoglutarate + H+ + NADH + Ammonium | cytosol | 1.4.1.4 | WP_089724650.1 | -
GLUDy: Glutamate dehydrogenase (NADP) | L-Glutamate + H2O + NADP+ ⇌ 2-Oxoglutarate + H+ + NADPH + Ammonium | cytosol | 1.4.1.4 | WP_089730884.1 | -
GLUSy: Glutamate synthase (NADPH) | 2-Oxoglutarate + L-Glutamine + H+ + NADPH → 2 L-Glutamate + NADP+ | cytosol | 1.4.1.13 | WP_089727323.1 and WP_089727324.1 | -

Genes: WP_089727654.1, WP_089728211.1, WP_089730393.1, WP_089724650.1, WP_089730884.1, WP_089728103.1, WP_089725212.1, WP_089727323.1, WP_089727324.1